Urea degradation in Jatropha curcas

Class: Nitrogen metabolism. Proteins placed by automatic annotation (unreviewed entries).

Sub-pathway: CO(2) and NH(3) from urea (urease route)
Step 1 of 1: urease (EC 3.5.1.5). Genes: JCGZ_17930 (A0A067JSC9)
  urea + 2 H2O + H(+) = hydrogencarbonate + 2 NH4(+) [RHEA:20557]
